A KEGG organism pathway
Organism: Phalacrocorax carbo (great cormorant) (Eukaryotes > Animals > Birds > other Neoaves)
Derived from the reference map by orthology, which does not show that the pathway is active here.

Interactions and regulation (reference wiring, genes placed by orthology)
* Key: -> activation, -| inhibition, => induced expression, =| repressed expression, --- binding, -+- dissociation, ..> indirect effect, -/- lost interaction, ... state change.
* 104039361 [TLR2] -> RAC1; the complex of MYD88 + TOLLIP + TIRAP
* RAC1 -> PIK3CD group (PIK3CD, PIK3CB, PIK3CA, PIK3R1, PIK3R3)
* PIK3CD group -> AKT1/AKT2/AKT3 (indirect effect)
* AKT1/AKT2/AKT3 -> NFKB1 (indirect effect)
* NFKB1 => IL6; IL12A/IL12B; 104044191 [IL8] group (104044191 [IL8], 104051162 [IL8], 104051163 [IL8], 104051164 [IL8]); CCL5; 104044152 [CCL3]; 104043175 [CCL4]/104050534 [CCL4]
* LY96 --- TLR4
* TLR4 -> MYD88
* MYD88 -> IRAK4; FADD
* FADD -> CASP8/104042978 [CASP8]
* IRAK4 -> TRAF6
* TRAF6 -> MAP3K7
* MAP3K7 -> IKBKB; MAP2K3/MAP2K6 (phosphorylation)
* IKBKB phosphorylates NFKBIA
* NFKBIA -| NFKB1
* MAP2K3/MAP2K6 phosphorylates MAPK12 group (MAPK12, MAPK14, MAPK13, MAPK11)
* MAPK12 group -> JUN
* JUN => IL6; IL12A/IL12B; 104044191 [IL8] group; CCL5; 104044152 [CCL3]; 104043175 [CCL4]/104050534 [CCL4]
* CD14 -> TLR4
* the complex of MYD88 + TIRAP -> TRAF6
* TAB1 --- TAB2; MAP3K7
* the complex of IKBKB + CHUK -> NFKB1
* TLR5 -> MYD88
* RIPK1 -| TRAF6
* MAP3K8 -| NFKB1
* MAP3K8 phosphorylates MAP2K1/MAP2K2
* MAP2K1/MAP2K2 phosphorylates MAPK1
* MAPK1 -> JUN
* MAPK10/MAPK9/MAPK8 phosphorylates JUN
* TLR3 -> TICAM1
* TICAM1 -> TRAF3; the complex of TRAF6 + RIPK1
* the complex of TRAF6 + RIPK1 -> MAP3K7
* TRAF3 -> TBK1
* TLR7 --- MYD88
* IRAK4 --- TRAF6
* 104039528 [IFNA] -> IFNAR1/IFNAR2
* IFNAR1/IFNAR2 -> JAK1
* JAK1 -> STAT1
* 104050721 [IFNB] -> IFNAR1/IFNAR2

Genes
* 104039361: toll-like receptor 2 type-2 [K10159]
* CD14 (104045617): monocyte differentiation antigen CD14 [K04391]
* LY96 (104053403): lymphocyte antigen 96 [K05400]
* TLR3 (104045872): toll-like receptor 3 [K05401]
* TLR4 (104052918): toll-like receptor 4 [K10160]
* TLR5 (104052596): toll-like receptor 5 [K10168]
* TLR7 (104039919): toll-like receptor 7 [K05404]
* RAC1 (104040648): ras-related C3 botulinum toxin substrate 1 [K04392]
* PIK3CD (104042153): LOW QUALITY PROTEIN: phosphatidylinositol 4,5-bisphosphate 3-kinase catalytic subunit delta isoform [K00922; EC 2.7.1.153]
* PIK3CB (104051583): phosphatidylinositol 4,5-bisphosphate 3-kinase catalytic subunit beta isoform [K00922; EC 2.7.1.153]
* PIK3CA (104053577): phosphatidylinositol 4,5-bisphosphate 3-kinase catalytic subunit alpha isoform [K00922; EC 2.7.1.153]
* PIK3R1 (104044331): phosphatidylinositol 3-kinase regulatory subunit alpha isoform X1 [K02649]
* PIK3R3 (104051690): LOW QUALITY PROTEIN: phosphatidylinositol 3-kinase regulatory subunit gamma-like [K02649]
* AKT1 (104041399): RAC-alpha serine/threonine-protein kinase isoform X1 [K04456; EC 2.7.11.1]
* AKT2 (104050288): LOW QUALITY PROTEIN: RAC-beta serine/threonine-protein kinase-like [K04456; EC 2.7.11.1]
* AKT3 (104051362): RAC-gamma serine/threonine-protein kinase [K04456; EC 2.7.11.1]
* TOLLIP (104043992): toll-interacting protein [K05402]
* MYD88 (104045422): myeloid differentiation primary response protein MyD88 [K04729]
* TIRAP (104047265): toll/interleukin-1 receptor domain-containing adapter protein [K05403]
* FADD (104041064): FAS-associated death domain protein [K02373]
* 104042978: caspase-8-like [K04398; EC 3.4.22.61]
* CASP8 (104051994): caspase-8 [K04398; EC 3.4.22.61]
* IRAK4 (104051466): LOW QUALITY PROTEIN: interleukin-1 receptor-associated kinase 4 [K04733; EC 2.7.11.1]
* TRAF6 (104039330): TNF receptor-associated factor 6 [K03175; EC 2.3.2.27]
* TAB1 (104048535): TGF-beta-activated kinase 1 and MAP3K7-binding protein 1 [K04403]
* TAB2 (104046505): LOW QUALITY PROTEIN: TGF-beta-activated kinase 1 and MAP3K7-binding protein 2 [K04404]
* MAP3K7 (104040114): mitogen-activated protein kinase kinase kinase 7 isoform X1 [K04427; EC 2.7.11.25]
* CHUK (104041028): inhibitor of nuclear factor kappa-B kinase subunit alpha [K04467; EC 2.7.11.10]
* IKBKB (104039708): inhibitor of nuclear factor kappa-B kinase subunit beta [K07209; EC 2.7.11.10]
* NFKBIA (104040479): NF-kappa-B inhibitor alpha [K04734]
* NFKB1 (104053716): nuclear factor NF-kappa-B p105 subunit [K02580]
* MAP3K8 (104052481): mitogen-activated protein kinase kinase kinase 8 [K04415; EC 2.7.11.25]
* MAP2K1 (104052467): dual specificity mitogen-activated protein kinase kinase 1 [K04368; EC 2.7.12.2]
* MAP2K2 (104050091): dual specificity mitogen-activated protein kinase kinase 2 [K04369; EC 2.7.12.2]
* MAPK1 (104043039): mitogen-activated protein kinase 1 [K04371; EC 2.7.11.24]
* MAP2K3 (104043088): dual specificity mitogen-activated protein kinase kinase 3 [K04432; EC 2.7.12.2]
* MAP2K6 (104046303): dual specificity mitogen-activated protein kinase kinase 6 [K04433; EC 2.7.12.2]
* MAPK12 (104045500): LOW QUALITY PROTEIN: mitogen-activated protein kinase 12-like [K04441; EC 2.7.11.24]
* MAPK14 (104048216): mitogen-activated protein kinase 14 [K04441; EC 2.7.11.24]
* MAPK13 (104051094): mitogen-activated protein kinase 13 [K04441; EC 2.7.11.24]
* MAPK11 (104053513): mitogen-activated protein kinase 11-like [K04441; EC 2.7.11.24]
* MAPK10 (104043989): mitogen-activated protein kinase 10 [K04440; EC 2.7.11.24]
* MAPK9 (104049434): mitogen-activated protein kinase 9 isoform X1 [K04440; EC 2.7.11.24]
* MAPK8 (104053402): mitogen-activated protein kinase 8 isoform X1 [K04440; EC 2.7.11.24]
* JUN (104042855): transcription factor AP-1 [K04448]
* IL6 (104042564): interleukin-6 [K05405]
* IL12A (104042903): interleukin-12 subunit alpha [K05406]
* IL12B (104053283): interleukin-12 subunit beta [K05425]
* 104044191: interleukin-8-like [K10030]
* 104051162: interleukin-8 [K10030]
* 104051163: interleukin-8-like [K10030]
* 104051164: LOW QUALITY PROTEIN: interleukin-8-like [K10030]
* CCL5 (104040509): C-C motif chemokine 5 [K12499]
* 104044152: C-C motif chemokine 3-like [K05408]
* 104043175: C-C motif chemokine 4 homolog isoform X1 [K12964]
* 104050534: C-C motif chemokine 4-like [K12964]
* TICAM1 (104052158): TIR domain-containing adapter molecule 1 [K05842]
* RIPK1 (104049000): receptor-interacting serine/threonine-protein kinase 1 [K02861; EC 2.7.11.1]
* SPP1 (104051437): osteopontin [K06250]
* TBK1 (104047645): serine/threonine-protein kinase TBK1 [K05410; EC 2.7.11.10]
* TRAF3 (104044683): TNF receptor-associated factor 3 isoform X1 [K03174]
* CD40 (104047557): tumor necrosis factor receptor superfamily member 5-like [K03160]
* 104053105: T-lymphocyte activation antigen CD80-like [K05412]
* CD86 (104053056): T-lymphocyte activation antigen CD86-like [K05413]
* 104039528: interferon epsilon-like [K05414]
* 104050721: interferon-like [K05415]
* IFNAR1 (104049745): interferon alpha/beta receptor 1 [K05130]
* IFNAR2 (104048759): interferon alpha/beta receptor 2 [K05131]
* JAK1 (104052406): LOW QUALITY PROTEIN: tyrosine-protein kinase JAK1-like [K11217; EC 2.7.10.2]
* STAT1 (104041888): signal transducer and activator of transcription 1-alpha/beta isoform X1 [K11220]

The pathway described above: Toll-like receptor signaling pathway - Phalacrocorax carbo (great cormorant)
KEGG pathway pcao04620
Class: Organismal Systems > Immune system

Specific families of pattern recognition receptors are responsible for detecting microbial pathogens and generating innate immune responses. Toll-like receptors (TLRs) are membrane-bound receptors identified as homologs of Toll in Drosophila. Mammalian TLRs are expressed on innate immune cells, such as macrophages and dendritic cells, and respond to the membrane components of Gram-positive or Gram-negative bacteria. Pathogen recognition by TLRs provokes rapid activation of innate immunity by inducing production of proinflammatory cytokines and upregulation of costimulatory molecules. TLR signaling pathways are separated into two groups: a MyD88-dependent pathway that leads to the production of proinflammatory cytokines with quick activation of NF-{kappa}B and MAPK, and a MyD88-independent pathway associated with the induction of IFN-beta and IFN-inducible genes, and maturation of dendritic cells with slow activation of NF-{kappa}B and MAPK.
